A KEGG organism pathway
Organism: Streptococcus pseudoporcinus (Prokaryotes > Bacteria > Bacilli > Streptococcus)
Projected from a reference pathway through KEGG orthologs, so not all of it need apply to this organism.

## Reaction sequence 1
1. Pyruvate + Thiamin diphosphate => 2-(alpha-Hydroxyethyl)thiamine diphosphate. Pyruvate + Thiamin diphosphate <=> 2-(alpha-Hydroxyethyl)thiamine diphosphate + CO2 (R00014, EC 1.2.4.1). Catalysed by pyruvate dehydrogenase E1 component subunit alpha: acoA_1 (NCTC13786_00412), acoA_2 (NCTC13786_00836); pyruvate dehydrogenase E1 component subunit beta: bfmBAB (NCTC13786_00411), pdhB (NCTC13786_00835).
2. 2-(alpha-Hydroxyethyl)thiamine diphosphate + Enzyme N6-(lipoyl)lysine <=> [Dihydrolipoyllysine-residue acetyltransferase] S-acetyldihydrolipoyllysine + Thiamin diphosphate (R03270, EC 1.2.4.1). Catalysed by pyruvate dehydrogenase E1 component subunit alpha: acoA_1, acoA_2; pyruvate dehydrogenase E1 component subunit beta: bfmBAB, pdhB.
3. [Dihydrolipoyllysine-residue acetyltransferase] S-acetyldihydrolipoyllysine <=> Acetyl-CoA + Enzyme N6-(dihydrolipoyl)lysine. Acetyl-CoA + Enzyme N6-(dihydrolipoyl)lysine <=> CoA + [Dihydrolipoyllysine-residue acetyltransferase] S-acetyldihydrolipoyllysine (R02569, EC 2.3.1.12). Catalysed by pyruvate dehydrogenase E2 component (dihydrolipoyllysine-residue acetyltransferase): pdhC (NCTC13786_00410), acoC (NCTC13786_00834).
Alternative to steps 1-3: Pyruvate => Acetyl-CoA. Pyruvate + CoA + NAD+ <=> Acetyl-CoA + CO2 + NADH + H+ (R00209, EC 1.2.1.104). Catalysed by pyruvate dehydrogenase E1 component subunit alpha: acoA_1, acoA_2; pyruvate dehydrogenase E1 component subunit beta: bfmBAB, pdhB; dihydrolipoyl dehydrogenase: NCTC13786_00409, lpdA (NCTC13786_00833); pyruvate dehydrogenase E2 component (dihydrolipoyllysine-residue acetyltransferase): pdhC, acoC.
4. Enzyme N6-(dihydrolipoyl)lysine <=> Enzyme N6-(lipoyl)lysine. Enzyme N6-(dihydrolipoyl)lysine + NAD+ <=> Enzyme N6-(lipoyl)lysine + NADH + H+ (R07618, EC 1.8.1.4). Catalysed by dihydrolipoyl dehydrogenase: NCTC13786_00409, lpdA.

## Further reactions
Oxaloacetate => Phosphoenolpyruvate. ATP + Oxaloacetate <=> ADP + Phosphoenolpyruvate + CO2 (R00341, EC 4.1.1.49). Catalysed by phosphoenolpyruvate carboxykinase (ATP): pckA (NCTC13786_01466).

This pathway is Citrate cycle (TCA cycle) - Streptococcus pseudoporcinus.
KEGG pathway spsu00020
Class: Metabolism > Carbohydrate metabolism

The citrate cycle (TCA cycle, Krebs cycle) is an important aerobic pathway for the final steps of the oxidation of carbohydrates and fatty acids. The cycle starts with acetyl-CoA, the activated form of acetate, derived from glycolysis and pyruvate oxidation for carbohydrates and from beta oxidation of fatty acids. The two-carbon acetyl group in acetyl-CoA is transferred to the four-carbon compound of oxaloacetate to form the six-carbon compound of citrate. In a series of reactions two carbons in citrate are oxidized to CO2 and the reaction pathway supplies NADH for use in the oxidative phosphorylation and other metabolic processes. The pathway also supplies important precursor metabolites including 2-oxoglutarate. At the end of the cycle the remaining four-carbon part is transformed back to oxaloacetate. According to the genome sequence data, many organisms seem to lack genes for the full cycle, but contain genes for specific segments.

## Modules complete in this genome
Gluconeogenesis, oxaloacetate => fructose-6P (M00003)
Pyruvate oxidation, pyruvate => acetyl-CoA (M00307)
